Pathway: Hormone signaling - Fusarium poae
KEGG pathway fpoa04081
Organism: Fusarium poae (Eukaryotes > Fungi > Ascomycetes > Sordariomycetes)
Derived from the reference map by orthology, which does not show that the pathway is active here.
Class: Environmental Information Processing > Signaling molecules and interaction

## Interactions and regulation (reference wiring, genes placed by orthology)
  Key: -> activation, -| inhibition, => induced expression, =| repressed expression, --- binding, -+- dissociation, ..> indirect effect, -/- lost interaction, ... state change.
  3',5'-Cyclic AMP -> FPOAC1_004858 [PKA]/FPOAC1_011027 [PKA]
  GB1 -> FPOAC1_006871 [RHOA]

## Genes
  GB1 (FPOAC1_006552): Guanine nucleotide-binding protein subunit beta [K04536]
  FPOAC1_004858: hypothetical protein [K04345; EC 2.7.11.11]
  FPOAC1_011027: hypothetical protein [K04345; EC 2.7.11.11]
  FPOAC1_008130: hypothetical protein [K04630]
  GNA3 (FPOAC1_012039): G protein alpha subunit [K04630]
  FPOAC1_008602: hypothetical protein [K14685]
  FPOAC1_003412: hypothetical protein [K05259]
  FPOAC1_006871: hypothetical protein [K04513]
  FPOAC1_001151: hypothetical protein [K07297]
  FPOAC1_006485: hypothetical protein [K07297]
